# Diabetic cardiomyopathy - Tachyglossus aculeatus (Australian echidna)
KEGG pathway tacu05415
Organism: Tachyglossus aculeatus (Australian echidna) (Eukaryotes > Animals > Mammals > Monotremata)
Projected from a reference pathway through KEGG orthologs, so not all of it need apply to this organism.
Only part of this genome's gene assignments is listed here.
Class: Human Diseases > Cardiovascular disease

Interactions and regulation (reference wiring, genes placed by orthology):
  Key: -> activation, -| inhibition, => induced expression, =| repressed expression, --- binding, -+- dissociation, ..> indirect effect, -/- lost interaction, ... state change.
  UDP-N-acetyl-alpha-D-glucosamine -> CAMK2A group (CAMK2A, CAMK2G, CAMK2B, CAMK2D); TNNI3; PLN
  UDP-N-acetyl-alpha-D-glucosamine -| SP1
  CAMK2A group -> RYR2
  SP1 -> ATP2A3/ATP2A2/ATP2A1 (indirect effect)
  PRKCB -> NFKB1/RELA/119941757 [RELA] (indirect effect)
  NFKB1/RELA/119941757 [RELA] => MMP2; COL1A1/COL1A2; TGFB1/TGFB2/TGFB3
  NFKB1/RELA/119941757 [RELA] -> AGT; REN (indirect effect)
  [Protein]-N(epsilon)-(carboxymethyl)lysine/[Protein]-N(epsilon)-(carboxyethyl)lysine/[Protein]-pyrraline -> NFKB1/RELA/119941757 [RELA] (indirect effect)
  [Protein]-N(epsilon)-(carboxymethyl)lysine/[Protein]-N(epsilon)-(carboxyethyl)lysine/[Protein]-pyrraline -> AGER
  AGER -> MAPK13 group (MAPK13, MAPK14, MAPK11, MAPK12); the complex of CYBB + 119934637 [CYBA] + NCF1 + NCF2 + RAC1/RAC2 + NCF4; NFKB1/RELA/119941757 [RELA]; MAPK8/MAPK10/MAPK9 (indirect effect)
  REN -> Angiotensin I
  Hydrogen peroxide/Superoxide -> NFKB1/RELA/119941757 [RELA] (indirect effect)
  AGTR1 -> the complex of CYBB + 119934637 [CYBA] + NCF1 + NCF2 + RAC1/RAC2 + NCF4 (indirect effect)
  Fatty acid -> PPARA
  PPARA => CPT1B; PDK2/PDK3/PDK4; CD36
  INS -> INSR
  INSR -> IRS1 (phosphorylation)
  IRS1 -/- PIK3CB group (PIK3CB, PIK3CD, PIK3CA, PIK3R1, PIK3R2, 119939968 [PIK3R1_2_3])
  PIK3CB group -/- Phosphatidylinositol-3,4,5-trisphosphate
  Phosphatidylinositol-3,4,5-trisphosphate -> AKT1/AKT3/AKT2
  AKT1/AKT3/AKT2 -> MTOR (indirect effect)
  AKT1/AKT3/AKT2 -> TBC1D4 (phosphorylation)
  AKT1/AKT3/AKT2 -/- GSK3B
  GSK3B -| GYS1/GYS2 (phosphorylation)
  GYS1/GYS2 -> Starch
  PTEN -| Phosphatidylinositol-3,4,5-trisphosphate (dephosphorylation)
  N-Acylsphingosine -> PRKCA/PRKCD; PTPA; PPP1CB/PPP1CC/PPP1CA; CTSD; PRKCZ
  PRKCA/PRKCD -| IRS1 (phosphorylation)
  PDK2/PDK3/PDK4 -| PDHA1/PDHB
  Hydrogen peroxide -> VDAC1 group (VDAC1, VDAC2, VDAC3, SLC25A31, SLC25A5, SLC25A4, PPIF)
  Hydrogen peroxide/Superoxide -> PRKCA/PRKCB/PRKCG (indirect effect)
  PRKCA/PRKCB/PRKCG -| NOS3 (indirect effect)
  NOS3 -> Nitric oxide
  UDP-N-acetyl-alpha-D-glucosamine -| NOS3
  PARP1 -| GAPDH
  TGFB1/TGFB2/TGFB3 -> TGFBR1/TGFBR2
  TGFBR1/TGFBR2 -> SMAD2/SMAD3
  SMAD2/SMAD3 => TGFB1/TGFB2/TGFB3; COL1A1/COL1A2; MMP2
  ACE -> Angiotensin II
  Angiotensin II -> AGTR1
  AGTR1 -> PLCB2 group (PLCB2, PLCB1, PLCB4, PLCB3) (indirect effect)
  D-Glucose -> PRKCB (indirect effect)
  PRKCB -> TGFB1/TGFB2/TGFB3; COL1A1/COL1A2; MMP2 (indirect effect)
  Diacylglycerol -> PLCB2 group; PRKCB
  D-Glucose -| G6PD (indirect effect)
  G6PD -/- NADPH
  GSR -/- Glutathione

Genes:
  G6PD (119929907): glucose-6-phosphate 1-dehydrogenase [K00036; EC 1.1.1.49, 1.1.1.363]
  GAPDH (119946635): glyceraldehyde 3-phosphate dehydrogenase (phosphorylating) [K00134; EC 1.2.1.12]
  PDHA1 (119937518): pyruvate dehydrogenase E1 component subunit alpha [K00161; EC 1.2.4.1]
  PDHB (119950129): pyruvate dehydrogenase E1 component subunit beta [K00162; EC 1.2.4.1]
  SDHA (119949231): succinate dehydrogenase (ubiquinone) flavoprotein subunit [K00234; EC 1.3.5.1]
  SDHB (119928704): succinate dehydrogenase (ubiquinone) iron-sulfur subunit [K00235; EC 1.3.5.1]
  SDHC (119947106): succinate dehydrogenase (ubiquinone) cytochrome b560 subunit [K00236]
  SDHD (119934483): succinate dehydrogenase (ubiquinone) membrane anchor subunit [K00237]
  GSR (119939412): glutathione reductase (NADPH) [K00383; EC 1.8.1.7]
  119935129: ubiquinol-cytochrome c reductase iron-sulfur subunit [K00411; EC 7.1.1.8]
  119940230: ubiquinol-cytochrome c reductase cytochrome c1 subunit [K00413]
  119950306: ubiquinol-cytochrome c reductase core subunit 1 [K00414]
  119942479: ubiquinol-cytochrome c reductase core subunit 2 [K00415]
  119940254: ubiquinol-cytochrome c reductase subunit 6 [K00416]
  119919458: ubiquinol-cytochrome c reductase subunit 8 [K00418]
  119942583: ubiquinol-cytochrome c reductase subunit 9 [K00419]
  119949451: ubiquinol-cytochrome c reductase subunit 10 [K00420]
  GYS1 (119933195): glycogen synthase [K00693; EC 2.4.1.11]
  GYS2 (119948316): glycogen synthase [K00693; EC 2.4.1.11]
  GFPT1 (119928506): glutamine---fructose-6-phosphate transaminase (isomerizing) [K00820; EC 2.6.1.16]
  GFPT2 (119949613): glutamine---fructose-6-phosphate transaminase (isomerizing) [K00820; EC 2.6.1.16]
  PDK2 (119934009): pyruvate dehydrogenase kinase 2/3/4 [K00898; EC 2.7.11.2]
  PDK3 (119937774): pyruvate dehydrogenase kinase 2/3/4 [K00898; EC 2.7.11.2]
  PDK4 (119946075): pyruvate dehydrogenase kinase 2/3/4 [K00898; EC 2.7.11.2]
  PIK3CB (119925316): phosphatidylinositol-4,5-bisphosphate 3-kinase catalytic subunit alpha/beta/delta [K00922; EC 2.7.1.153]
  PIK3CD (119928657): phosphatidylinositol-4,5-bisphosphate 3-kinase catalytic subunit alpha/beta/delta [K00922; EC 2.7.1.153]
  PIK3CA (119950473): phosphatidylinositol-4,5-bisphosphate 3-kinase catalytic subunit alpha/beta/delta [K00922; EC 2.7.1.153]
  PTEN (119925457): phosphatidylinositol-3,4,5-trisphosphate 3-phosphatase and dual-specificity protein phosphatase PTEN [K01110; EC 3.1.3.16, 3.1.3.48, 3.1.3.67]
  ACE (119934111): peptidyl-dipeptidase A [K01283; EC 3.4.15.1]
  CTSD (119943640): cathepsin D [K01379; EC 3.4.23.5]
  REN (119930835): renin [K01380; EC 3.4.23.15]
  MMP2 (119935057): matrix metalloproteinase-2 (gelatinase A) [K01398; EC 3.4.24.24]
  ATP5PB (119930909): F-type H+-transporting ATPase subunit b [K02127]
  ATP5MC3 (119932317): F-type H+-transporting ATPase subunit c [K02128]
  ATP5MC2 (119933421): F-type H+-transporting ATPase subunit c [K02128]
  ATP5MC1 (119934641): F-type H+-transporting ATPase subunit c [K02128]
  ATP5PF (119945089): F-type H+-transporting ATPase subunit 6 [K02131]
  ATP5F1A (119925480): F-type H+-transporting ATPase subunit alpha [K02132]
  ATP5F1B (119933638): F-type H+-transporting ATPase subunit beta [K02133; EC 7.1.2.2]
  ATP5F1D (119950408): F-type H+-transporting ATPase subunit delta [K02134]
  ATP5F1E (119931537): F-type H+-transporting ATPase subunit epsilon [K02135]
  ATP5F1C (119921053): F-type H+-transporting ATPase subunit gamma [K02136]
  ATP5PO (119945181): F-type H+-transporting ATPase subunit O [K02137]
  ATP5PD (119921989): F-type H+-transporting ATPase subunit d [K02138]
  119946140: cytochrome c oxidase subunit 5a [K02264]
  119934551: cytochrome c oxidase subunit 5b [K02265]
  119942579: cytochrome c oxidase subunit 6A2, mitochondrial [K02266]
  119945757: cytochrome c oxidase subunit 6b [K02267]
  119926536: cytochrome c oxidase subunit 6c [K02268]
  119929859: cytochrome c oxidase subunit 7b [K02271]
  119944653: cytochrome c oxidase subunit 7c [K02272]
  NFKB1 (119947659): nuclear factor NF-kappa-B p105 subunit [K02580]
  119939968: phosphoinositide-3-kinase regulatory subunit alpha/beta/delta [K02649]
  PIK3R1 (119944606): phosphoinositide-3-kinase regulatory subunit alpha/beta/delta [K02649]
  PIK3R2 (119950141): phosphoinositide-3-kinase regulatory subunit alpha/beta/delta [K02649]
  PRKCA (119937530): classical protein kinase C alpha type [K02677; EC 2.7.11.13]
  GSK3B (119938249): glycogen synthase kinase 3 beta [K03083; EC 2.7.11.26]
  NDUFS1 (119930619): NADH dehydrogenase (ubiquinone) Fe-S protein 1 [K03934; EC 7.1.1.2]
  NDUFS2 (119947127): NADH dehydrogenase (ubiquinone) Fe-S protein 2 [K03935; EC 7.1.1.2]
  NDUFS3 (119943936): NADH dehydrogenase (ubiquinone) Fe-S protein 3 [K03936; EC 7.1.1.2]
  NDUFS4 (119944798): NADH dehydrogenase (ubiquinone) Fe-S protein 4 [K03937]
  NDUFS5 (119938051): NADH dehydrogenase (ubiquinone) Fe-S protein 5 [K03938]
  NDUFS6 (119948859): NADH dehydrogenase (ubiquinone) Fe-S protein 6 [K03939]
  NDUFS7 (119950006): NADH dehydrogenase (ubiquinone) Fe-S protein 7 [K03940; EC 7.1.1.2]
  NDUFS8 (119943415): NADH dehydrogenase (ubiquinone) Fe-S protein 8 [K03941; EC 7.1.1.2]
  119949920: NADH dehydrogenase (ubiquinone) Fe-S protein 8 [K03941; EC 7.1.1.2]
  NDUFV1 (119943386): NADH dehydrogenase (ubiquinone) flavoprotein 1 [K03942; EC 7.1.1.2]
  NDUFV2 (119928554): NADH dehydrogenase (ubiquinone) flavoprotein 2 [K03943; EC 7.1.1.2]
  NDUFV3 (119940155): NADH dehydrogenase (ubiquinone) flavoprotein 3 [K03944]
  NDUFA1 (119930116): NADH dehydrogenase (ubiquinone) 1 alpha subcomplex subunit 1 [K03945]
  NDUFA2 (119949486): NADH dehydrogenase (ubiquinone) 1 alpha subcomplex subunit 2 [K03946]
  NDUFA3 (119933203): NADH dehydrogenase (ubiquinone) 1 alpha subcomplex subunit 3 [K03947]
  COXFA4L2 (119933522): NADH dehydrogenase (ubiquinone) 1 alpha subcomplex subunit 4 [K03948]
  COXFA4 (119949688): NADH dehydrogenase (ubiquinone) 1 alpha subcomplex subunit 4 [K03948]
  NDUFA5 (119933532): NADH dehydrogenase (ubiquinone) 1 alpha subcomplex subunit 5 [K03949]
  119930805: NADH dehydrogenase (ubiquinone) 1 alpha subcomplex subunit 6 [K03950]
  NDUFA6 (119936824): NADH dehydrogenase (ubiquinone) 1 alpha subcomplex subunit 6 [K03950]
  NDUFA7 (119949958): NADH dehydrogenase (ubiquinone) 1 alpha subcomplex subunit 7 [K03951]
  NDUFA8 (119927275): NADH dehydrogenase (ubiquinone) 1 alpha subcomplex subunit 8 [K03952]
  NDUFA9 (119946467): NADH dehydrogenase (ubiquinone) 1 alpha subcomplex subunit 9 [K03953]
  NDUFA10 (119930542): NADH dehydrogenase (ubiquinone) 1 alpha subcomplex subunit 10 [K03954]
  NDUFAB1 (119942124): NADH dehydrogenase (ubiquinone) 1 alpha/beta subcomplex 1, acyl-carrier protein [K03955]
  NDUFA11 (119950518): NADH dehydrogenase (ubiquinone) 1 alpha subcomplex subunit 11 [K03956]
  NDUFB1 (119930526): NADH dehydrogenase (ubiquinone) 1 beta subcomplex subunit 1 [K03957]
  NDUFB2 (119933660): NADH dehydrogenase (ubiquinone) 1 beta subcomplex subunit 2 [K03958]
  NDUFB3 (119930491): NADH dehydrogenase (ubiquinone) 1 beta subcomplex subunit 3 [K03959]
  NDUFB4 (119938354): NADH dehydrogenase (ubiquinone) 1 beta subcomplex subunit 4 [K03960]
  NDUFB5 (119925436): NADH dehydrogenase (ubiquinone) 1 beta subcomplex subunit 5 [K03961]
  NDUFB6 (119948029): NADH dehydrogenase (ubiquinone) 1 beta subcomplex subunit 6 [K03962]
  NDUFB7 (119950170): NADH dehydrogenase (ubiquinone) 1 beta subcomplex subunit 7 [K03963]
  NDUFB8 (119938270): NADH dehydrogenase (ubiquinone) 1 beta subcomplex subunit 8 [K03964]
  NDUFB9 (119940130): NADH dehydrogenase (ubiquinone) 1 beta subcomplex subunit 9 [K03965]
  NDUFB10 (119942439): NADH dehydrogenase (ubiquinone) 1 beta subcomplex subunit 10 [K03966]
  NDUFC1 (119935744): NADH dehydrogenase (ubiquinone) 1 subunit C1 [K03967]
  119941475: NADH dehydrogenase (ubiquinone) 1 subunit C2 [K03968]
  AGTR1 (119933080): angiotensin II receptor type 1 [K04166]
  TGFBR2 (119940832): TGF-beta receptor type-2 [K04388; EC 2.7.11.30]
  RAC1 (119941935): Ras-related C3 botulinum toxin substrate 1 [K04392]
  MAPK8 (119925914): mitogen-activated protein kinase 8/9/10 (c-Jun N-terminal kinase) [K04440; EC 2.7.11.24]
  MAPK10 (119947643): mitogen-activated protein kinase 8/9/10 (c-Jun N-terminal kinase) [K04440; EC 2.7.11.24]
  MAPK9 (119949288): mitogen-activated protein kinase 8/9/10 (c-Jun N-terminal kinase) [K04440; EC 2.7.11.24]
  MAPK13 (119930896): p38 MAP kinase [K04441; EC 2.7.11.24]
  MAPK14 (119930897): p38 MAP kinase [K04441; EC 2.7.11.24]
  MAPK11 (119937134): p38 MAP kinase [K04441; EC 2.7.11.24]
  MAPK12 (119937152): p38 MAP kinase [K04441; EC 2.7.11.24]
  AKT1 (119920101): RAC serine/threonine-protein kinase [K04456; EC 2.7.11.1]
  AKT3 (119940742): RAC serine/threonine-protein kinase [K04456; EC 2.7.11.1]
  AKT2 (119945990): RAC serine/threonine-protein kinase [K04456; EC 2.7.11.1]
  SMAD2 (119925444): mothers against decapentaplegic homolog 2 [K04500]
  CAMK2A (119919699): calcium/calmodulin-dependent protein kinase (CaM kinase) II [K04515; EC 2.7.11.17]
  CAMK2G (119925404): calcium/calmodulin-dependent protein kinase (CaM kinase) II [K04515; EC 2.7.11.17]
  CAMK2B (119935067): calcium/calmodulin-dependent protein kinase (CaM kinase) II [K04515; EC 2.7.11.17]
  CAMK2D (119935597): calcium/calmodulin-dependent protein kinase (CaM kinase) II [K04515; EC 2.7.11.17]
  INS (119943512): insulin [K04526]
  INSR (119950343): insulin receptor [K04527; EC 2.7.10.1]
  TGFBR1 (119948891): TGF-beta receptor type-1 [K04674; EC 2.7.11.30]
  SP1 (119933368): transcription factor Sp1 [K04684]
  119941757: transcription factor p65 [K04735]
  RELA (119943910): transcription factor p65 [K04735]
  RYR2 (119940762): ryanodine receptor 2 [K04962]
  PLN (119946041): phospholamban [K05852]
  ATP2A3 (119939311): P-type Ca2+ transporter type 2A [K05853; EC 7.2.2.10]
  ATP2A2 (119941911): P-type Ca2+ transporter type 2A [K05853; EC 7.2.2.10]
  ATP2A1 (119941923): P-type Ca2+ transporter type 2A [K05853; EC 7.2.2.10]
  PLCB2 (119920804): phosphatidylinositol phospholipase C, beta [K05858; EC 3.1.4.11]
  PLCB1 (119932112): phosphatidylinositol phospholipase C, beta [K05858; EC 3.1.4.11]
  PLCB4 (119932274): phosphatidylinositol phospholipase C, beta [K05858; EC 3.1.4.11]
  PLCB3 (119943647): phosphatidylinositol phospholipase C, beta [K05858; EC 3.1.4.11]
  VDAC1 (119950105): voltage-dependent anion channel protein 1 [K05862]
  SLC25A31 (119929865): solute carrier family 25 (mitochondrial adenine nucleotide translocator), member 4/5/6/31 [K05863]
  SLC25A5 (119929957): solute carrier family 25 (mitochondrial adenine nucleotide translocator), member 4/5/6/31 [K05863]
  SLC25A4 (119935731): solute carrier family 25 (mitochondrial adenine nucleotide translocator), member 4/5/6/31 [K05863]
  PRKCD (119919973): novel protein kinase C delta type [K06068; EC 2.7.11.13]
  COL1A1 (119934284): collagen type I alpha [K06236]
  COL1A2 (119940887): collagen type I alpha [K06236]
  CD36 (119920899): CD36 antigen [K06259]
  PPP1CB (119932602): (RefSeq) serine/threonine-protein phosphatase PP1-beta catalytic subunit isoform X1 [K06269; EC 3.1.3.16]
  PPP1CC (119942089): (RefSeq) serine/threonine-protein phosphatase PP1-gamma catalytic subunit isoform X1 [K06269; EC 3.1.3.16]
  PPP1CA (119943508): (RefSeq) LOW QUALITY PROTEIN: serine/threonine-protein phosphatase PP1-alpha catalytic subunit [K06269; EC 3.1.3.16]
  SLC2A4 (119947076): MFS transporter, SP family, solute carrier family 2 (facilitated glucose transporter), member 4 [K07191]
  MTOR (119928157): serine/threonine-protein kinase mTOR [K07203; EC 2.7.11.1]
  PPARA (119936660): peroxisome proliferator-activated receptor alpha [K07294]
  SLC2A1 (119928573): MFS transporter, SP family, solute carrier family 2 (facilitated glucose transporter), member 1 [K07299]
  RAC2 (119936808): Ras-related C3 botulinum toxin substrate 2 [K07860]
  119934637: cytochrome b-245, alpha polypeptide [K08009]
  NCF2 (119938118): neutrophil cytosolic factor 2 [K08010]
  NCF1 (119939396): neutrophil cytosolic factor 1 [K08011]
  NCF4 (119937030): neutrophil cytosolic factor 4 [K08012]
  PPIF (119925842): peptidyl-prolyl isomerase F (cyclophilin D) [K09565; EC 5.2.1.8]
  AGT (119941032): angiotensinogen [K09821]
  NDUFB11 (119930102): NADH dehydrogenase (ubiquinone) 1 beta subcomplex subunit 11 [K11351]
  NDUFA12 (119936832): NADH dehydrogenase (ubiquinone) 1 alpha subcomplex subunit 12 [K11352]
  NDUFA13 (119919913): NADH dehydrogenase (ubiquinone) 1 alpha subcomplex subunit 13 [K11353]
  TNNI3 (119933148): troponin I, cardiac muscle [K12044]
  NOS3 (119936164): nitric-oxide synthase, endothelial [K13242; EC 1.14.13.39]
  TGFB1 (119945909): transforming growth factor beta-1 [K13375]
  TGFB2 (119940759): transforming growth factor beta-2 [K13376]
  TGFB3 (119921984): transforming growth factor beta-3 [K13377]
  VDAC2 (119925910): voltage-dependent anion channel protein 2 [K15040]
  VDAC3 (119928273): voltage-dependent anion channel protein 3 [K15041]
  IRS1 (119930544): insulin receptor substrate 1 [K16172]
  PTPA (119926807): serine/threonine-protein phosphatase 2A activator [K17605]
  TBC1D4 (119947983): TBC1 domain family member 4 [K17902]
  PRKCZ (119928247): atypical protein kinase C zeta type [K18952; EC 2.7.11.13]
  CPT1B (119937059): carnitine O-palmitoyltransferase 1, muscle isoform [K19523; EC 2.3.1.21]
  PRKCB (119941816): classical protein kinase C beta type [K19662; EC 2.7.11.13]
  PRKCG (119933556): classical protein kinase C gamma type [K19663; EC 2.7.11.13]
  AGER (119946761): receptor for advanced glycosylation end products [K19722]
  CYBB (119940386): NADPH oxidase 2 [K21421; EC 1.-.-.-]
  MPC1 (119939387): mitochondrial pyruvate carrier 1 [K22138]
  MPC1L (119940369): mitochondrial pyruvate carrier 1 [K22138]
  MPC2 (119938100): mitochondrial pyruvate carrier 2 [K22139]
  SMAD3 (119945884): mothers against decapentaplegic homolog 3 [K23605]
  PARP1 (119940955): poly [ADP-ribose] polymerase 1 [K24070; EC 2.4.2.30]
